Phospholipid metabolism in Desulforamulus hydrothermalis Lam5 = DSM 18033

Class: Lipid metabolism. Proteins placed by automatic annotation (unreviewed entries).

Member: acyl phosphate:glycerol-3-phosphate acyltransferase (EC 2.3.1.275). Genes: plsY (DESHY_60198, K8EKE7)
  an acyl phosphate + sn-glycerol 3-phosphate = a 1-acyl-sn-glycero-3-phosphate + phosphate [RHEA:34075]
Member: phosphate acyltransferase (EC 2.3.1.274). Genes: plsX (DESHY_40052, K8DZH6)
  a fatty acyl-[ACP] + phosphate = an acyl phosphate + holo-[ACP] [RHEA:42292]
